One subsystem of EMBL GEMs Desulfamplus magnetovallimortis, a genome-scale metabolic model of Desulfamplus magnetovallimortis: 57 reactions and 55 genes.
The model file names no subsystems; reactions are grouped by the subsystem or pathway that their identifiers have in BiGG, VMH, KEGG or MetaCyc, so a group may be only a fragment of its pathway.

- (S)-Propane-1,2-diol [extracellular space] <-> (S)-Propane-1,2-diol [cytosol]. S-Propane-1,2-diol facilitated transport, encoded by WP_080798397.1.
- H+ + L-Lactaldehyde + NADH <-> (S)-Propane-1,2-diol + NAD+ in the cytosol. Lacaldehyde reductase (S-propane-1,2-diol forming) (EC 1.1.1.77), encoded by WP_080807855.1.
- 5-Dehydro-D-gluconate + H+ + NADPH <-> D-Gluconate + NADP+ in the cytosol. 5-dehydro-D-gluconate reductase (EC 1.1.1.69), encoded by WP_080800709.1.
- D-Ribulose 5-phosphate <-> D-Arabinose 5-phosphate in the cytosol. Arabinose-5-phosphate isomerase (EC 5.3.1.13), encoded by WP_080808577.1.
- Acetaldehyde + H2O + Ferredoxin (oxidized form 4:2) -> Acetate + 3 H+ + Ferredoxin (reduced form 4:2) in the cytosol. Acetaldehyde:ferredoxin oxidoreductase, encoded by WP_080802674.1.
- Butanal + H2O + Ferredoxin (oxidized form 4:2) <-> Butyrate (n-C4:0) + 3 H+ + Ferredoxin (reduced form 4:2) in the cytosol. Butyraldehyde:ferredoxin oxidoreductase, encoded by WP_080802674.1.
- 2-Oxobutanoate + CoA + Ferredoxin (oxidized form 4:2) <-> CO2 + H+ + Propanoyl-CoA + Ferredoxin (reduced form 4:2) in the cytosol. Pyruvate synthase, encoded by WP_080800933.1 and WP_080800936.1 and WP_080800939.1 and WP_080804741.1.
- 4-Methyl-2-oxopentanoate + CoA + Ferredoxin (oxidized form 4:2) <-> CO2 + H+ + Isovaleryl-CoA + Ferredoxin (reduced form 4:2) in the cytosol. 4-methyl-2-oxopentaoate dehydrogenase (ferredoxin), encoded by WP_080800933.1 and WP_080800936.1 and WP_080800939.1 and WP_080804741.1.
- 3-Methyl-2-oxobutanoate + CoA + Ferredoxin (oxidized form 4:2) <-> CO2 + H+ + Isobutyryl-CoA + Ferredoxin (reduced form 4:2) in the cytosol. 3-methyl-2-oxobutanoate dehydrogenase (ferredoxin), encoded by WP_080800933.1 and WP_080800936.1 and WP_080800939.1 and WP_080804741.1.
- (S)-3-Methyl-2-oxopentanoate + CoA + Ferredoxin (oxidized form 4:2) <-> CO2 + H+ + 2-Methylbutanoyl-CoA + Ferredoxin (reduced form 4:2) in the cytosol. 3-methyl-2-oxopentanoate dehydrogenase (ferredoxin), encoded by WP_080800933.1 and WP_080800936.1 and WP_080800939.1 and WP_080804741.1.
- Succinyl-CoA + 3-Methylbutanoic acid <-> Succinate + Isovaleryl-CoA in the cytosol. 3-oxoacid CoA-transferase (Succinyl-CoA: 3-methylbutanoate), encoded by WP_080806230.1.
- Methylisocitrate <-> Pyruvate + Succinate in the cytosol. Methylisocitrate lyase (EC 4.1.3.30), encoded by WP_080809174.1.
- H2O + Oxaloacetate + Propanoyl-CoA -> 2-Methylcitrate + CoA + H+ in the cytosol. 2-methylcitrate synthase (EC 2.3.3.5), encoded by WP_080805182.1.
- 2-Methylcitrate -> Cis-2-Methylaconitate + H2O in the cytosol. 2-methylcitrate dehydratase (EC 4.2.1.79), no gene assigned.
- Cis-2-Methylaconitate + H2O <-> Methylisocitrate in the cytosol. 2-methylisocitrate dehydratase (EC 4.2.1.99), encoded by WP_080803205.1.
- Phosphate + Propanoyl-CoA -> CoA + Propanoyl phosphate in the cytosol. Phosphate acetyltransferase (EC 2.3.1.8), encoded by WP_080804328.1.
- ADP + Propanoyl phosphate <-> ATP + Propionate (n-C3:0) in the cytosol. Propionate kinase (EC 2.7.2.15), encoded by WP_080797618.1.
- ATP + CoA + Propionate (n-C3:0) -> ADP + Phosphate + Propanoyl-CoA in the cytosol. Acetate-CoA ligase (ADP-forming) (EC 6.2.1.13), encoded by WP_080797596.1.
- N-acetylmuramate 6-phosphate + H2O -> N-Acetyl-D-glucosamine 6-phosphate + D-Lactate in the cytosol. N-acetylmuramate 6-phosphate hydrolase (EC 4.2.1.126), no gene assigned.
- N-Acetyl-D-mannosamine 6-phosphate <-> N-Acetyl-D-glucosamine 6-phosphate in the cytosol. N-acetylmannosamine 6-phosphate epimerase (EC 5.1.3.9), no gene assigned.
- N-Acetylneuraminate -> N-Acetyl-D-mannosamine + Pyruvate in the cytosol. N-Acetylneuraminate lyase (EC 4.1.3.3), no gene assigned.
- N-Acetyl-D-mannosamine + ATP -> N-Acetyl-D-mannosamine 6-phosphate + ADP + H+ in the cytosol. N-acetyl-D-mannosamine kinase (EC 2.7.1.60), no gene assigned.
- Methanol + NAD+ <-> Formaldehyde + H+ + NADH in the cytosol. Alcohol dehydrogenase (methanol) (EC 1.1.1.244), encoded by WP_080798789.1.
- D-Glyceraldehyde + H+ + NADH <-> Glycerol + NAD+ in the cytosol. Alcohol dehydrogenase (glycerol) (EC 1.1.1.72), encoded by WP_080807855.1 or WP_080809168.1.
- ATP + Glycerol -> ADP + Glycerol 3-phosphate + H+ in the cytosol. Glycerol kinase (EC 2.7.1.30), encoded by WP_080807530.1.
- Glycerol 3-phosphate + NADP+ <-> Dihydroxyacetone phosphate + H+ + NADPH in the cytosol. Glycerol-3-phosphate dehydrogenase (NADP) (EC 1.1.1.94), encoded by WP_080804115.1.
- Dihydroxyacetone phosphate + H2O -> Dihydroxyacetone + Phosphate in the cytosol. Alkaline phosphatase (EC 3.1.3.2), encoded by WP_080802726.1 or WP_087881750.1.
- NAD+ + Butanol <-> Butanal + H+ + NADH in the cytosol. Alcohol dehydrogenase (butanol) (EC 1.1.1, 1.1.1.-), encoded by WP_080798789.1 or WP_080807855.1.
- Acetaldehyde + H2O + NAD+ -> Acetate + 2 H+ + NADH in the cytosol. Aldehyde dehydrogenase (acetaldehyde, NAD) (EC 1.2.1.5), encoded by WP_080806209.1.
- Allantoate + 2 H+ + 2 H2O -> CO2 + 2 Ammonium + (-)-Ureidoglycolate in the cytosol. Allantoate amidohydrolase (EC 3.5.3.9), no gene assigned.
- D Arabinose <-> D-Ribulose in the cytosol. L-fucose isomerase (EC 5.3.1.3), encoded by WP_080807311.1.
- H2O + Cyclic diguanosine monophosphate -> H+ + 5-Phosphoguanylyl(3->5)guanosine in the cytosol. 3,5-cyclic-nucleotide phosphodiesterase, encoded by WP_080797542.1 or WP_080800033.1 or WP_080800387.1 or WP_080801764.1 or WP_080802471.1 or WP_080802738.1 or WP_080804557.1 or WP_080806229.1 or WP_080806697.1 or WP_080808682.1.
- Diacetylchitobiose-6-phosphate + H2O -> N-Acetyl-D-glucosamine + N-Acetyl-D-glucosamine 6-phosphate in the cytosol. Diacetylchitobiose-6-phosphate hydrolase, no gene assigned.
- D-tartrate -> H2O + Oxaloacetate in the cytosol. D(-)-tartrate dehydratase (EC 4.2.1.81), encoded by WP_080799918.1.
- H+ + Hydroxypyruvate + NADH -> (R)-Glycerate + NAD+ in the cytosol. Hydroxypyruvate reductase (NADH) (EC 1.1.1.81), encoded by WP_080800994.1 or WP_080805616.1.
- H+ + Hydroxypyruvate + NADPH -> (R)-Glycerate + NADP+ in the cytosol. Hydroxypyruvate reductase (NADPH) (EC 1.1.1.81), encoded by WP_080800994.1.
- Maltoheptaose + Phosphate <-> D-Glucose 1-phosphate + Maltohexaose in the cytosol. Maltodextrin phosphorylase (maltoheptaose) (EC 2.4.1.1), no gene assigned.
- Maltopentaose + Phosphate <-> D-Glucose 1-phosphate + Maltotetraose in the cytosol. Maltodextrin phosphorylase (maltopentaose) (EC 2.4.1.1), no gene assigned.
- Maltohexaose + Phosphate <-> D-Glucose 1-phosphate + Maltopentaose in the cytosol. Maltodextrin phosphorylase (maltohexaose) (EC 2.4.1.1), no gene assigned.
- D-Glucose 1-phosphate <-> D-Glucose 6-phosphate in the cytosol. Phosphoglucomutase (EC 5.4.2.5), no gene assigned.
- Maltose + Maltotetraose -> D-Glucose + Maltopentaose in the cytosol. Amylomaltase (maltotetraose) (EC 2.4.1.25), no gene assigned.
- H2O + Maltotetraose -> D-Glucose + Maltotriose in the cytosol. Maltodextrin glucosidase (maltotetraose), no gene assigned.
- H2O + Maltotriose -> D-Glucose + Maltose in the cytosol. Maltodextrin glucosidase (maltotriose) (EC 3.2.1.20), no gene assigned.
- Trehalose <-> Maltose in the cytosol. Maltose trehalose isomerase (EC 5.4.99.16), no gene assigned.
- Succinyl-CoA -> (S)-Methylmalonyl-CoA in the cytosol. Methylmalonyl-CoA mutase, encoded by WP_080799936.1.
- (R)-Methylmalonyl-CoA <-> (S)-Methylmalonyl-CoA in the cytosol. Methylmalonyl-CoA epimerase (EC 5.1.99.1), encoded by WP_080799939.1.
- Succinyl-CoA -> (R)-Methylmalonyl-CoA in the cytosol. Methylmalonyl-CoA mutase (EC 5.4.99.2), encoded by WP_080799936.1 or WP_080804547.1.
- 2-Oxobutanoate + CoA -> Formate + Propanoyl-CoA in the cytosol. 2-Oxobutanoate formate lyase (EC 2.3.1.54), encoded by WP_080797713.1 and WP_080797715.1.
- ATP + CoA + Phenylacetic acid -> AMP + Phenylacetyl-CoA + Diphosphate in the cytosol. Phenylacetate-CoA ligase (EC 6.2.1.30), encoded by WP_080798412.1 or WP_080807305.1 or WP_087881808.1.
- 2-Phosphoglycolate + H2O -> Glycolate + Phosphate in the cytosol. Phosphoglycolate phosphatase (EC 3.1.3.18), encoded by WP_080806232.1.
- Glycolate + Menaquinone 8 -> Glyoxylate + Menaquinol 8 in the cytosol. Glycolate oxidase, encoded by WP_080807557.1 and WP_080808131.1.
- D-Mannose 1-phosphate <-> D-Mannose 6-phosphate in the cytosol. Phosphomannomutase (EC 5.4.2.8), encoded by WP_080806870.1 or WP_080809687.1.
- D-Mannose 6-phosphate <-> D-Fructose 6-phosphate in the cytosol. Mannose-6-phosphate isomerase (EC 5.3.1.8), encoded by WP_080809687.1.
- H2O + Propanal + Ferredoxin (oxidized form 4:2) -> 3 H+ + Propionate (n-C3:0) + Ferredoxin (reduced form 4:2) in the cytosol. Propanal:ferredoxin oxidoreductase, encoded by WP_080802674.1.
- UDPglucose <-> UDPgalactose in the cytosol. UDPglucose 4-epimerase (EC 5.1.3.2), encoded by WP_080803602.1 or WP_080807264.1 or WP_080807274.1 or WP_080809151.1.
- D-Xylose <-> D-Xylulose in the cytosol. Xylose isomerase (EC 5.3.1.5), no gene assigned.
- ATP + D-Xylulose -> ADP + H+ + D-Xylulose 5-phosphate in the cytosol. Xylulokinase (EC 2.7.1.17), encoded by WP_080797740.1.

Genes: WP_080798397.1, WP_080800709.1, WP_080808577.1, WP_080802674.1, WP_080797596.1, WP_080798789.1, WP_080807855.1, WP_080809168.1, WP_080806209.1, WP_080802726.1, WP_087881750.1, WP_080807311.1, WP_080797542.1, WP_080800033.1, WP_080800387.1, WP_080801764.1, WP_080802471.1, WP_080802738.1, WP_080804557.1, WP_080806229.1, WP_080806697.1, WP_080808682.1, WP_080799918.1, WP_080804115.1, WP_080807557.1, WP_080808131.1, WP_080807530.1, WP_080800994.1, WP_080805616.1, WP_080809687.1, WP_080809174.1, WP_080805182.1, WP_080803205.1, WP_080799939.1, WP_080799936.1, WP_080804547.1, WP_080797713.1, WP_080797715.1, WP_080806230.1, WP_080798412.1, WP_080807305.1, WP_087881808.1, WP_080806232.1, WP_080806870.1, WP_080800933.1, WP_080800936.1, WP_080800939.1, WP_080804741.1, WP_080797618.1, WP_080804328.1, WP_080803602.1, WP_080807264.1, WP_080807274.1, WP_080809151.1, WP_080797740.1

Subsystem: Alternate Carbon Metabolism